Organism: Porphyrobacter LM 6, genome GCF_001720465.1 (Alphaproteobacteria); 10 of 12 orthologous groups of one pathway present.

- CpaA, Flp/Tad pilus assembly peptidase CpaA/TadV (COG4960): BG023_RS06075 (WP_069309663.1, 163 aa), BG023_RS15015 (WP_069308827.1, 153 aa)
- CpaB, Flp/Tad pilus assembly protein CpaB/RcpC (COG3745): BG023_RS01150 (WP_190315795.1, 299 aa), BG023_RS06070 (WP_069309662.1, 369 aa)
- CpaC, Flp/Tad pilus assembly secretin CpaC/RcpA (COG4964): BG023_RS01155 (WP_069308819.1, 467 aa), BG023_RS06065 (WP_069309661.1, 544 aa)
- CpaE, Flp/Tad pilus assembly ATPase CpaE/TadZ, contains N-terminal REC/TadZ_N domain (COG4963): BG023_RS01180 (WP_150122752.1, 392 aa), BG023_RS06055 (WP_069309659.1, 425 aa)
- CpaF, Flp/Tad pilus assembly ATPase CpaF/TadA (COG4962): BG023_RS01185 (WP_083234464.1, 460 aa), BG023_RS06880 (WP_069309805.1, 511 aa), BG023_RS12560 (WP_069310757.1, 325 aa), BG023_RS13015 (WP_069310824.1, 336 aa), BG023_RS14600 (WP_083234689.1, 56 aa)
- Flp, Flp/Tad pilus pilin protein Flp (COG3847): BG023_RS01145 (WP_069308818.1, 61 aa), BG023_RS03460 (WP_069309228.1, 65 aa), BG023_RS08445 (WP_069310057.1, 59 aa), BG023_RS08450 (WP_069310058.1, 60 aa)
- TadB, Flp/Tad pilus assembly platform protein TadB (COG4965): BG023_RS01190 (WP_069308824.1, 333 aa), BG023_RS06050 (WP_069309658.1, 323 aa)
- TadC, Flp/Tad pilus assembly platform protein TadC (COG2064): BG023_RS01195 (WP_069308825.1, 324 aa), BG023_RS06045 (WP_069309657.1, 331 aa)
- TadD, Flp/Tad pilus assembly pilotin TadD, contains TPR repeats (COG5010): BG023_RS06385 (WP_069309716.1, 505 aa)
- TadE, Flp/Tad pilus assembly protein TadE/TadG (TadG includes C-terminal von Willebrand factor A (vWFA) domain) (COG4961): BG023_RS01170 (WP_069308821.1, 160 aa), BG023_RS09760 (WP_069310278.1, 150 aa), BG023_RS09765 (WP_083234645.1, 154 aa)
Not found in this genome: RcpB (COG6008), TadF (COG6007)

Pathway or system: Flp/Tad pili.
